Path2Models BMID000000141663: Reactions with no subsystem (part 4 of 6)
Organism: Cronobacter turicensis (strain DSM 18703 / LMG 23827 / z3032)
918 reactions and 770 genes.

reaction | equation | compartment | EC | gene rule | PMID
MNXR63881_i | H(+) + UDP + galactosyl-(glucosyl)3-(heptosyl)3-Kdo2-lipid A-bisphosphate <=> UDP-D-glucose(2-) + galactosyl-(glucosyl)2-(heptosyl)3-Kdo2-lipid A-bisphosphate | intracellular | 2.4.1.58 | - | -
MNXR63880_i | H(+) + UDP + galactosyl-(glucosyl)2-(heptosyl)3-Kdo2-lipid A-bisphosphate <=> UDP-D-glucose(2-) + galactosyl-glucosyl-(heptosyl)3-Kdo2-lipid A-bisphosphate | intracellular | 2.4.1.73 | - | -
MNXR61899_i | cellulose + UDP <=> cellulose + UDP-D-glucose(2-) | intracellular | 2.4.1.12 | MetaCyc_GI0P_4130_MONOMER or MetaCyc_GI0P_4132_MONOMER or MetaCyc_GI0P_4133_MONOMER | -
MNXR49662_i | cellodextrin <=> cellulose + H2O | intracellular | 3.2.1.4 | MetaCyc_GI0P_4131_MONOMER | -
MNXR37953_i | 2 H(+) + ADP-L-glycero-beta-D-manno-heptose + Kdo2-lipid A(6-) <=> ADP + heptosyl-Kdo2-lipid A | intracellular | 2.4.-.- | MetaCyc_GI0P_4233_MONOMER | -
RXN-14025 | UMP(2-) + H2O <=> uridine + phosphate | intracellular | - | - | -
UDP-N-acetyl-D-mannosamine:N-acetyl-beta-D-glucosaminyldiphosphoundecaprenol beta-1,4-N-acetylmannosaminyltransferase | H(+) + UDP + N-acetyl-beta-D-mannosaminyl-(1->4)-N-acetyl-D-glucosaminyl undecaprenyl diphosphate <=> N-acetyl-D-glucosaminyldiphospho-ditrans,octacis-undecaprenol + UDP-N-acetyl-alpha-D-mannosamine | intracellular | 2.4.1.187 | MetaCyc_GI0P_239_MONOMER | -
MNXR26379_i | 2 H(+) + NADH(2-) + urate <=> 9H-xanthine + H2O + NAD(+) | intracellular | 1.17.1.4 | MetaCyc_GI0P_4192_MONOMER or MetaCyc_GI0P_4193_MONOMER | -
MNXR61938_i | DNA + NAD(+) + (deoxynucleotides)(m) <=> AMP + beta-nicotinamide D-ribonucleotide + (deoxynucleotides)(m) | intracellular | 6.5.1.2 | MetaCyc_GI0P_3084_MONOMER or MetaCyc_GI0P_4252_MONOMER | -
RXN0-7024 | (-)-ureidoglycolate + NAD(+) <=> oxalurate + NADH(2-) + H(+) | intracellular | - | - | -
MNXR20262_i | H(+) + NADH(2-) + D-sorbose <=> D-iditol + NAD(+) | intracellular | 1.1.1.15 | MetaCyc_GI0P_129_MONOMER | -
L-Glucitol:NAD+ 2-oxidoreductase | H(+) + NADH(2-) + L-fructofuranose <=> L-glucitol + NAD(+) | intracellular | 1.1.1.15 | MetaCyc_GI0P_129_MONOMER | -
MNXR21742_i | H(+) + NADH(2-) + L-xylulose <=> xylitol + NAD(+) | intracellular | 1.1.1.15 | MetaCyc_GI0P_129_MONOMER | -
MNXR21743_i | H(+) + NADH(2-) + D-psicose <=> D-altritol + NAD(+) | intracellular | 1.1.1.15 | MetaCyc_GI0P_129_MONOMER | -
MNXR62675_i | H(+) + NADH(2-) + propanoyl-CoA <=> CoA + NAD(+) + propanal | intracellular | 1.2.1.- | - | -
RXN-13909 | q-10-formyldihydrofolate: C20H19N7O7 + NADH(2-) + H(+) <=> 10-formyltetrahydrofolate(2-) + NAD(+) | intracellular | - | MetaCyc_GI0P_2170_MONOMER or MetaCyc_GI0P_3218_MONOMER | -
MNXR62026_i | (6S)-5,6,7,8-tetrahydrofolate + N-formylmethionyl-tRNA(fMet) <=> 10-formyltetrahydrofolate(2-) + L-methionyl-tRNA(fMet) | intracellular | 2.1.2.9 | MetaCyc_GI0P_3915_MONOMER | -
MNXR22275_i | H2O + 2 an oxidized pseudoazurin + dinitrogen oxide <=> 2 H(+) + a reduced pseudoazurin + 2 nitric oxide | intracellular | 1.7.9.- | MetaCyc_GI0P_2933_MONOMER | -
MNXR63083_i | 3 H(+) + a reduced c-type cytochrome + nitric oxide <=> ferricytochrome c + hydroxylamine | intracellular | 1.7.2.- | - | -
MNXR62554_i | H2O + 2 ferricytochrome c + dinitrogen <=> 2 H(+) + 2 a reduced c-type cytochrome + dinitrogen oxide | intracellular | 1.7.2.4 | - | -
MNXR22557_i | pyruvate + hydroxylamine <=> H2O + pyruvate oxime | intracellular | - | - | -
MNXR63429_i | H(+) + ferulate <=> 2-methoxy-4-vinylphenol + CO(2) | intracellular | 4.1.1.- | MetaCyc_GI0P_950_MONOMER | -
MNXR11510_i | 2 H(+) + urea-1-carboxylate + ADP + phosphate <=> urea + CO(2) + H2O + ATP | intracellular | 6.3.4.6 | MetaCyc_GI0P_2244_MONOMER | -
MNXR63219_i | H(+) + a 2(R)-hydroperoxy fatty acid <=> CO(2) + H2O + fatty aldehyde | intracellular | - | - | -
MNXR62620_i | 2 CO(2) + methanethiol + ethene <=> 4-methylthio-2-oxobutanoate + hydroxyl | intracellular | - | - | -
MNXR62621_i | H(+) + Fe(2+) + hydrogen peroxide <=> Fe(3+) + H2O + hydroxyl | intracellular | - | - | -
MNXR62372_i | H(+) + 8-oxo-dGTP <=> dGTP(3-) + hydroxyl | intracellular | - | - | -
MNXR62371_i | H(+) + 8-oxo-GTP <=> GTP + hydroxyl | intracellular | - | - | -
MNXR22215_i | 2 Fe(2+) + 2 dioxygen <=> 2 Fe(3+) + 2 superoxide | intracellular | - | - | -
MNXR24167_i | 2 H(+) + menadione + 2 superoxide <=> menadiol + 2 dioxygen | intracellular | - | MetaCyc_GI0P_3587_MONOMER | -
MNXR19275_i | H(+) + 6-(2-azaniumyl-2-carboxylatoethyl)-7,8-dioxo-1,2,3,4,7,8-hexahydroquinoline-2,4-dicarboxylate + 3 dioxygen <=> 4,5-dioxo-4,5-dihydro-1H-pyrrolo[2,3-f]quinoline-2,7,9-tricarboxylate + 2 H2O + 2 hydrogen peroxide | intracellular | 1.3.3.11 | MetaCyc_GI0P_914_MONOMER | -
L-phenylalanine,tetrahydrobiopterin:oxygen oxidoreductase(4-hydroxylating) | 5,6,7,8-tetrahydrobiopterin + dioxygen + L-phenylalanine <=> 4a-hydroxytetrahydrobiopterin + L-tyrosine zwitterion | intracellular | 1.14.16.1 | - | -
superoxide:superoxide oxidoreductase | 2 H(+) + 2 superoxide <=> hydrogen peroxide + dioxygen | intracellular | 1.15.1.1 | MetaCyc_GI0P_162_MONOMER or MetaCyc_GI0P_2046_MONOMER | -
MNXR55404_i | H(+) + H2O + glycolaldehyde + flavin mononucleotide + HSO(3)(-) <=> 2-hydroxyethane-1-sulfonate + FMNH2 + dioxygen | intracellular | 1.14.14.5 | MetaCyc_GI0P_1601_MONOMER | -
MNXR55407_i | H(+) + butanal + H2O + flavin mononucleotide + HSO(3)(-) <=> FMNH2 + dioxygen + butane-1-sulfonate | intracellular | 1.14.14.5 | - | -
MNXR26467_i | H(+) + urate + H2O + dioxygen <=> 5-hydroxyisouric acid + hydrogen peroxide | intracellular | 1.7.3.3 | MetaCyc_GI0P_73_MONOMER | -
MNXR20389_i | glycine + a [glycine-cleavage complex H protein] N6-lipoyl-L-lysine <=> a [glycine-cleavage complex H protein] N6-aminomethyldihydrolipoyl-L-lysine + CO(2) | intracellular | 1.4.4.2 | MetaCyc_GI0P_3542_MONOMER | -
MNXR62640_i | 2 H(+) + 2-Methyl-4-amino-5-hydroxymethylpyrimidine diphosphate + 2-(2-carboxy-4-methylthiazol-5-yl)ethyl phosphate <=> diphosphate(3-) + CO(2) + thiamine(1+) monophosphate(2-) | intracellular | 2.5.1.3 | MetaCyc_GI0P_324_MONOMER | -
MNXR36837_i | CO(2) + a 3-oxoacyl-[acp] + holo-[acyl-carrier protein] <=> a 2,3,4-saturated fatty acyl-[acp] + a malonyl-[acp] | intracellular | 2.3.1.41 | MetaCyc_GI0P_1726_MONOMER or MetaCyc_GI0P_1730_MONOMER or MetaCyc_GI0P_3020_MONOMER or MetaCyc_GI0P_4100_MONOMER or MetaCyc_GI0P_4103_MONOMER | -
MNXR64009_i | a cis-delta17-C36:1-[acp] + a malonyl-[acp] <=> a cis-delta19-3-oxo-C38:1-[acp] + CO(2) + holo-[acyl-carrier protein] | intracellular | 2.3.1.41 | MetaCyc_GI0P_1726_MONOMER or MetaCyc_GI0P_1730_MONOMER or MetaCyc_GI0P_3020_MONOMER or MetaCyc_GI0P_4100_MONOMER or MetaCyc_GI0P_4103_MONOMER | -
MNXR64012_i | H(+) + a cis-delta19-3-oxo-C38:1-[acp] + NADPH <=> a cis-delta19-3-hydroxyC38:1-[acp] + NADP(+) | intracellular | 1.1.1.100 | - | -
MNXR3146_i | H(+) + (S)-2-hydroxy-2-ethyl-3-oxobutanoate + NADPH <=> (2R,3R)-2,3-dihydroxy-3-methylpentanoate + NADP(+) | intracellular | 1.1.1.86 | MetaCyc_GI0P_221_MONOMER | -
MNXR62989_i | H(+) + NADPH + 3-oxo-docosapentaenoyl-CoA <=> NADP(+) + 3-hydroxy-docosapentaenoyl-CoA | intracellular | 1.1.1.100 | MetaCyc_GI0P_1237_MONOMER or MetaCyc_GI0P_1728_MONOMER or MetaCyc_GI0P_2185_MONOMER or MetaCyc_GI0P_2338_MONOMER or MetaCyc_GI0P_2745_MONOMER or MetaCyc_GI0P_4102_MONOMER | -
MNXR23861_i | H(+) + NADPH + an acetoacetyl-[acp] <=> NADP(+) + a (R)-3-hydroxybutanoyl-[acp] | intracellular | 1.1.1.100 | MetaCyc_GI0P_1237_MONOMER or MetaCyc_GI0P_1728_MONOMER or MetaCyc_GI0P_2185_MONOMER or MetaCyc_GI0P_2338_MONOMER or MetaCyc_GI0P_2745_MONOMER or MetaCyc_GI0P_4102_MONOMER | -
MNXR20006_i | H2O + a crotonyl-[acp] <=> a (R)-3-hydroxybutanoyl-[acp] | intracellular | 4.2.1.59 | - | -
MNXR62733_i | H(+) + NADPH + 3-oxo-eicosatrienoyl-CoA <=> NADP(+) + 3-hydroxy-eicosatrienoyl-CoA | intracellular | 1.1.1.100 | MetaCyc_GI0P_1237_MONOMER or MetaCyc_GI0P_1728_MONOMER or MetaCyc_GI0P_2185_MONOMER or MetaCyc_GI0P_2338_MONOMER or MetaCyc_GI0P_2745_MONOMER or MetaCyc_GI0P_4102_MONOMER | -
MNXR23864_i | H(+) + NADPH + a 3-oxo-hexanoyl-[acp] <=> an (R)-3-hydroxyhexanoyl-[acp] + NADP(+) | intracellular | 1.1.1.100 | MetaCyc_GI0P_1237_MONOMER or MetaCyc_GI0P_1728_MONOMER or MetaCyc_GI0P_2185_MONOMER or MetaCyc_GI0P_2338_MONOMER or MetaCyc_GI0P_2745_MONOMER or MetaCyc_GI0P_4102_MONOMER | -
MNXR23865_i | H2O + a trans hex-2-enoyl-[acp] <=> an (R)-3-hydroxyhexanoyl-[acp] | intracellular | 4.2.1.59 | - | -
MNXR20969_i | H(+) + a 3-oxo-cis-Δ9-hexadecenoyl-[acp] + NADPH <=> a 3R-hydroxy cis Δ9-hexadecenoyl-[acp] + NADP(+) | intracellular | 1.1.1.100 | MetaCyc_GI0P_1237_MONOMER or MetaCyc_GI0P_1728_MONOMER or MetaCyc_GI0P_2185_MONOMER or MetaCyc_GI0P_2338_MONOMER or MetaCyc_GI0P_2745_MONOMER or MetaCyc_GI0P_4102_MONOMER | -
MNXR20970_i | a 3R-hydroxy cis Δ9-hexadecenoyl-[acp] <=> a trans-Δ3-cis-Δ9-hexadecenoyl-[acp] + H2O | intracellular | 4.2.1.59 | - | -
MNXR62742_i | H(+) + NADPH + a 3-oxo-docosapentaenoyl [acp] <=> NADP(+) + 3R-hydroxy-docosapentaenoyl [acp] | intracellular | 1.1.1.100 | MetaCyc_GI0P_1237_MONOMER or MetaCyc_GI0P_1728_MONOMER or MetaCyc_GI0P_2185_MONOMER or MetaCyc_GI0P_2338_MONOMER or MetaCyc_GI0P_2745_MONOMER or MetaCyc_GI0P_4102_MONOMER | -
MNXR64056_i | H(+) + a cis,cis-delta7,25-3-oxo-C44:2-[acp] + NADPH <=> a cis,cis-delta7,25-3-hydroxyC44:2-[acp] + NADP(+) | intracellular | 1.1.1.100 | MetaCyc_GI0P_1237_MONOMER or MetaCyc_GI0P_1728_MONOMER or MetaCyc_GI0P_2185_MONOMER or MetaCyc_GI0P_2338_MONOMER or MetaCyc_GI0P_2745_MONOMER or MetaCyc_GI0P_4102_MONOMER | -
MNXR64080_i | H(+) + a cis-delta5-3-oxo-C24:1-[acp] + NADPH <=> a cis-delta5-3-hydroxyC24:1-[acp] + NADP(+) | intracellular | 1.1.1.100 | MetaCyc_GI0P_1237_MONOMER or MetaCyc_GI0P_1728_MONOMER or MetaCyc_GI0P_2185_MONOMER or MetaCyc_GI0P_2338_MONOMER or MetaCyc_GI0P_2745_MONOMER or MetaCyc_GI0P_4102_MONOMER | -
MNXR64017_i | H(+) + a cis,cis-delta15,33-3-oxo-C52:2-[acp] + NADPH <=> a cis,cis-delta15,33-3-hydroxy C52:2-[acp] + NADP(+) | intracellular | 1.1.1.100 | MetaCyc_GI0P_1237_MONOMER or MetaCyc_GI0P_1728_MONOMER or MetaCyc_GI0P_2185_MONOMER or MetaCyc_GI0P_2338_MONOMER or MetaCyc_GI0P_2745_MONOMER or MetaCyc_GI0P_4102_MONOMER | -
MNXR64024_i | H(+) + a cis,cis-delta5,23-3-oxo-C42:2-[acp] + NADPH <=> a cis,cis-delta5,23-3-hydroxyC42:2-[acp] + NADP(+) | intracellular | 1.1.1.100 | MetaCyc_GI0P_1237_MONOMER or MetaCyc_GI0P_1728_MONOMER or MetaCyc_GI0P_2185_MONOMER or MetaCyc_GI0P_2338_MONOMER or MetaCyc_GI0P_2745_MONOMER or MetaCyc_GI0P_4102_MONOMER | -
MNXR24442_i | NADPH + a 3-oxo-behenoyl-[acp] <=> NADP(+) + a (R)-3-hydroxybehenoyl-[acp] | intracellular | 1.1.1.100 | MetaCyc_GI0P_1237_MONOMER or MetaCyc_GI0P_1728_MONOMER or MetaCyc_GI0P_2185_MONOMER or MetaCyc_GI0P_2338_MONOMER or MetaCyc_GI0P_2745_MONOMER or MetaCyc_GI0P_4102_MONOMER | -
MNXR19616_i | H(+) + NADPH + a 3-oxoacyl-[acp] <=> NADP(+) + a (3R)-3-hydroxyacyl-[acyl-carrier protein] | intracellular | 1.1.1.100 | MetaCyc_GI0P_1237_MONOMER or MetaCyc_GI0P_1728_MONOMER or MetaCyc_GI0P_2185_MONOMER or MetaCyc_GI0P_2338_MONOMER or MetaCyc_GI0P_2745_MONOMER or MetaCyc_GI0P_4102_MONOMER | -
MNXR19611_i | H2O + a trans-2-enoyl-[acyl-carrier protein] <=> a (3R)-3-hydroxyacyl-[acyl-carrier protein] | intracellular | 4.2.1.59 | - | -
MNXR21510_i | H(+) + a 3-oxo-pimelyl-[acp] methyl ester + NADPH <=> a 3R-hydroxypimelyl-[acp] methyl ester + NADP(+) | intracellular | 1.1.1.100 | - | -
MNXR21511_i | a 3R-hydroxypimelyl-[acp] methyl ester <=> an enoylpimelyl-[acp] methyl ester + H2O | intracellular | 4.2.1.59 | - | -
MNXR64040_i | H(+) + a cis,cis-delta7,19-3-oxo-C38:2-[acp] + NADPH <=> a cis,cis-delta7,19-3-hydroxyC38:2-[acp] + NADP(+) | intracellular | 1.1.1.100 | MetaCyc_GI0P_1237_MONOMER or MetaCyc_GI0P_1728_MONOMER or MetaCyc_GI0P_2185_MONOMER or MetaCyc_GI0P_2338_MONOMER or MetaCyc_GI0P_2745_MONOMER or MetaCyc_GI0P_4102_MONOMER | -
MNXR64074_i | H(+) + a cis,cis-delta21,39-3-oxo-C58:2-[acp] + NADPH <=> a cis,cis-delta21,39-3-hydroxyC58:2-[acp] + NADP(+) | intracellular | 1.1.1.100 | MetaCyc_GI0P_1237_MONOMER or MetaCyc_GI0P_1728_MONOMER or MetaCyc_GI0P_2185_MONOMER or MetaCyc_GI0P_2338_MONOMER or MetaCyc_GI0P_2745_MONOMER or MetaCyc_GI0P_4102_MONOMER | -
MNXR64085_i | H(+) + a cis,cis-delta11,29-3-oxo-C48:2-[acp] + NADPH <=> a cis,cis-delta11,29-3-hydroxy C48:2-[acp] + NADP(+) | intracellular | 1.1.1.100 | MetaCyc_GI0P_1237_MONOMER or MetaCyc_GI0P_1728_MONOMER or MetaCyc_GI0P_2185_MONOMER or MetaCyc_GI0P_2338_MONOMER or MetaCyc_GI0P_2745_MONOMER or MetaCyc_GI0P_4102_MONOMER | -
MNXR64091_i | H(+) + a cis,cis-delta19,31-3-oxo-C50:2-[acp] + NADPH <=> a cis,cis-delta19,31-3-hydroxyC50:2-[acp] + NADP(+) | intracellular | 1.1.1.100 | MetaCyc_GI0P_1237_MONOMER or MetaCyc_GI0P_1728_MONOMER or MetaCyc_GI0P_2185_MONOMER or MetaCyc_GI0P_2338_MONOMER or MetaCyc_GI0P_2745_MONOMER or MetaCyc_GI0P_4102_MONOMER | -
MNXR20965_i | H(+) + a 3-oxo-cis-Δ7-tetradecenoyl-[acp] + NADPH <=> a 3R-hydroxy cis Δ7-tetradecenoyl-[acp] + NADP(+) | intracellular | 1.1.1.100 | MetaCyc_GI0P_1237_MONOMER or MetaCyc_GI0P_1728_MONOMER or MetaCyc_GI0P_2185_MONOMER or MetaCyc_GI0P_2338_MONOMER or MetaCyc_GI0P_2745_MONOMER or MetaCyc_GI0P_4102_MONOMER | -
MNXR20966_i | a 3R-hydroxy cis Δ7-tetradecenoyl-[acp] <=> a trans-Δ3-cis-Δ7-tetradecenoyl-[acp] + H2O | intracellular | 4.2.1.59 | - | -
MNXR23892_i | H(+) + a 3-oxo-cis-vaccenoyl-[acp] + NADPH <=> a (R)-3-hydroxy-cis-vaccenoyl-[acp] + NADP(+) | intracellular | 1.1.1.100 | - | -
MNXR23893_i | a (R)-3-hydroxy-cis-vaccenoyl-[acp] <=> a cis-vaccen-2-enoyl-[acp] + H2O | intracellular | 4.2.1.59 | - | -
MNXR64031_i | H(+) + a cis,cis-delta13,25-3-oxo-C44:2-[acp] + NADPH <=> a cis,cis-delta13,25-3-hydroxyC44:2-[acp] + NADP(+) | intracellular | 1.1.1.100 | MetaCyc_GI0P_1237_MONOMER or MetaCyc_GI0P_1728_MONOMER or MetaCyc_GI0P_2185_MONOMER or MetaCyc_GI0P_2338_MONOMER or MetaCyc_GI0P_2745_MONOMER or MetaCyc_GI0P_4102_MONOMER | -
MNXR23882_i | H(+) + NADPH + a 3-oxo-palmitoyl-[acp] <=> an (R)-3-hydroxypalmitoyl-[acp] + NADP(+) | intracellular | 1.1.1.100 | - | -
MNXR20008_i | H2O + a trans hexadecenoyl-[acp] <=> an (R)-3-hydroxypalmitoyl-[acp] | intracellular | 4.2.1.59 | - | -
MNXR64021_i | H(+) + a cis-delta11-3-oxo-C30:1-[acp] + NADPH <=> a cis-delta11-3-hydroxyC30:1-[acp] + NADP(+) | intracellular | 1.1.1.100 | - | -
MNXR64079_i | H(+) + a cis,cis-delta17,29-3-oxo-C48:2-[acp] + NADPH <=> a cis,cis-delta17,29-3-hydroxyC48:2-[acp] + NADP(+) | intracellular | 1.1.1.100 | MetaCyc_GI0P_1237_MONOMER or MetaCyc_GI0P_1728_MONOMER or MetaCyc_GI0P_2185_MONOMER or MetaCyc_GI0P_2338_MONOMER or MetaCyc_GI0P_2745_MONOMER or MetaCyc_GI0P_4102_MONOMER | -
MNXR21506_i | H(+) + a 3-oxo-glutaryl-[acp] methyl ester + NADPH <=> a 3R-hydroxyglutaryl-[acp] methyl ester + NADP(+) | intracellular | 1.1.1.100 | - | -
MNXR21507_i | a 3R-hydroxyglutaryl-[acp] methyl ester <=> an enoylglutaryl-[acp] methyl ester + H2O | intracellular | 4.2.1.59 | - | -
MNXR23888_i | H(+) + a 3-oxo-petroslinoyl-[acp] + NADPH <=> a (R)-3-hydroxypetroselinoyl-[acp] + NADP(+) | intracellular | 1.1.1.100 | - | -
MNXR64039_i | H(+) + a cis-delta13-3-oxo-C32:1-[acp] + NADPH <=> a cis-delta13-3-hydroxyC32:1-[acp] + NADP(+) | intracellular | 1.1.1.100 | - | -
MNXR64051_i | H(+) + a cis-delta15-3-oxo-C34:1-[acp] + NADPH <=> a cis-delta15-3-hydroxyC34:1-[acp] + NADP(+) | intracellular | 1.1.1.100 | - | -
MNXR64059_i | H(+) + a cis,cis-delta19,37-3-oxo-C56:2-[acp] + NADPH <=> a cis,cis-delta19,37-3-hydroxy-C56:2-[acp] + NADP(+) | intracellular | 1.1.1.100 | MetaCyc_GI0P_1237_MONOMER or MetaCyc_GI0P_1728_MONOMER or MetaCyc_GI0P_2185_MONOMER or MetaCyc_GI0P_2338_MONOMER or MetaCyc_GI0P_2745_MONOMER or MetaCyc_GI0P_4102_MONOMER | -
MNXR64065_i | H(+) + a cis,cis-delta15,27-3-oxo-C46:2-[acp] + NADPH <=> a cis,cis-delta15,27-3-hydroxyC46:2-[acp] + NADP(+) | intracellular | 1.1.1.100 | MetaCyc_GI0P_1237_MONOMER or MetaCyc_GI0P_1728_MONOMER or MetaCyc_GI0P_2185_MONOMER or MetaCyc_GI0P_2338_MONOMER or MetaCyc_GI0P_2745_MONOMER or MetaCyc_GI0P_4102_MONOMER | -
MNXR64073_i | H(+) + a cis,cis-delta9,27-3-oxo-C46:2-[acp] + NADPH <=> a cis,cis-delta9,27-3-hydroxyC46:2-[acp] + NADP(+) | intracellular | 1.1.1.100 | MetaCyc_GI0P_1237_MONOMER or MetaCyc_GI0P_1728_MONOMER or MetaCyc_GI0P_2185_MONOMER or MetaCyc_GI0P_2338_MONOMER or MetaCyc_GI0P_2745_MONOMER or MetaCyc_GI0P_4102_MONOMER | -
MNXR64052_i | H(+) + a cis-delta7-3-oxo-C26:1-[acp] + NADPH <=> a cis-delta7-3-hydroxyC26:1-[acp] + NADP(+) | intracellular | 1.1.1.100 | - | -
MNXR64011_i | H(+) + a cis,cis-delta13,31-3-oxo-C50:2-[acp] + NADPH <=> a cis,cis-delta13,31-3-hydroxy C50:2-[acp] + NADP(+) | intracellular | 1.1.1.100 | MetaCyc_GI0P_1237_MONOMER or MetaCyc_GI0P_1728_MONOMER or MetaCyc_GI0P_2185_MONOMER or MetaCyc_GI0P_2338_MONOMER or MetaCyc_GI0P_2745_MONOMER or MetaCyc_GI0P_4102_MONOMER | -
MNXR64037_i | H(+) + a cis,cis-delta9,21-3-oxo-C40:2-[acp] + NADPH <=> a cis,cis-delta9,21-3-hydroxyC40:2-[acp] + NADP(+) | intracellular | 1.1.1.100 | MetaCyc_GI0P_1237_MONOMER or MetaCyc_GI0P_1728_MONOMER or MetaCyc_GI0P_2185_MONOMER or MetaCyc_GI0P_2338_MONOMER or MetaCyc_GI0P_2745_MONOMER or MetaCyc_GI0P_4102_MONOMER | -
MNXR64025_i | H(+) + a cis,cis-delta17,35-3-oxo-C54:2-[acp] + NADPH <=> a cis,cis-delta17,35-3-hydroxyC54:2-[acp] + NADP(+) | intracellular | 1.1.1.100 | MetaCyc_GI0P_1237_MONOMER or MetaCyc_GI0P_1728_MONOMER or MetaCyc_GI0P_2185_MONOMER or MetaCyc_GI0P_2338_MONOMER or MetaCyc_GI0P_2745_MONOMER or MetaCyc_GI0P_4102_MONOMER | -
MNXR64058_i | H(+) + a cis,cis-delta5,17-3-oxo-C36:2-[acp] + NADPH <=> a cis,cis-delta5,17-3-hydroxyC36:2[acp] + NADP(+) | intracellular | 1.1.1.100 | MetaCyc_GI0P_1237_MONOMER or MetaCyc_GI0P_1728_MONOMER or MetaCyc_GI0P_2185_MONOMER or MetaCyc_GI0P_2338_MONOMER or MetaCyc_GI0P_2745_MONOMER or MetaCyc_GI0P_4102_MONOMER | -
MNXR64075_i | H(+) + a cis,cis-delta11,23-3-oxo-C42:2-[acp] + NADPH <=> a cis,cis-delta11,23-3-hydroxyC42:2-[acp] + NADP(+) | intracellular | 1.1.1.100 | MetaCyc_GI0P_1237_MONOMER or MetaCyc_GI0P_1728_MONOMER or MetaCyc_GI0P_2185_MONOMER or MetaCyc_GI0P_2338_MONOMER or MetaCyc_GI0P_2745_MONOMER or MetaCyc_GI0P_4102_MONOMER | -
5,6,7,8-tetrahydropteridine:NADP+ oxidoreductase | H(+) + 6,7-dihydropteridine + NADPH <=> 5,6,7,8-tetrahydropteridine + NADP(+) | intracellular | 1.5.1.34 | MetaCyc_GI0P_2170_MONOMER or MetaCyc_GI0P_3218_MONOMER | -
MNXR64020_i | a cis-delta11-3-oxo-C30:1-[acp] + CO(2) + holo-[acyl-carrier protein] <=> a cis-delta9-C28:1-[acp] + a malonyl-[acp] | intracellular | 2.3.1.41 | MetaCyc_GI0P_1726_MONOMER or MetaCyc_GI0P_1730_MONOMER or MetaCyc_GI0P_3020_MONOMER or MetaCyc_GI0P_4100_MONOMER or MetaCyc_GI0P_4103_MONOMER | -
MNXR64045_i | a cis-delta5-C24:1-[acp] + a malonyl-[acp] <=> a cis-delta7-3-oxo-C26:1-[acp] + CO(2) + holo-[acyl-carrier protein] | intracellular | 2.3.1.41 | MetaCyc_GI0P_1726_MONOMER or MetaCyc_GI0P_1730_MONOMER or MetaCyc_GI0P_3020_MONOMER or MetaCyc_GI0P_4100_MONOMER or MetaCyc_GI0P_4103_MONOMER | -
MNXR64034_i | a cis-delta11-C30:1-[acp] + a malonyl-[acp] <=> a cis-delta13-3-oxo-C32:1-[acp] + CO(2) + holo-[acyl-carrier protein] | intracellular | 2.3.1.41 | MetaCyc_GI0P_1726_MONOMER or MetaCyc_GI0P_1730_MONOMER or MetaCyc_GI0P_3020_MONOMER or MetaCyc_GI0P_4100_MONOMER or MetaCyc_GI0P_4103_MONOMER | -
MNXR64047_i | a cis-delta13-C32:1-[acp] + a malonyl-[acp] <=> a cis-delta15-3-oxo-C34:1-[acp] + CO(2) + holo-[acyl-carrier protein] | intracellular | 2.3.1.41 | MetaCyc_GI0P_1726_MONOMER or MetaCyc_GI0P_1730_MONOMER or MetaCyc_GI0P_3020_MONOMER or MetaCyc_GI0P_4100_MONOMER or MetaCyc_GI0P_4103_MONOMER | -
MNXR64038_i | a cis-docos-3-enoyl-[acp] + a malonyl-[acp] <=> a cis-delta5-3-oxo-C24:1-[acp] + CO(2) + holo-[acyl-carrier protein] | intracellular | 2.3.1.41 | MetaCyc_GI0P_1726_MONOMER or MetaCyc_GI0P_1730_MONOMER or MetaCyc_GI0P_3020_MONOMER or MetaCyc_GI0P_4100_MONOMER or MetaCyc_GI0P_4103_MONOMER | -
MNXR61508_i | CO(2) + a 3-oxoacyl-[acp] + holo-[acyl-carrier protein] <=> a malonyl-[acp] + acyl-[acyl-carrier protein] | intracellular | 2.3.1.41 | MetaCyc_GI0P_1726_MONOMER or MetaCyc_GI0P_1730_MONOMER or MetaCyc_GI0P_3020_MONOMER or MetaCyc_GI0P_4100_MONOMER or MetaCyc_GI0P_4103_MONOMER | -
MNXR47463_i | CO(2) + an acetoacetyl-[acp] + holo-[acyl-carrier protein] <=> acetyl-[acyl-carrier protein] + a malonyl-[acp] | intracellular | 2.3.1.41 | - | -
R03758 | 2 H(+) + L-2-amino-3-oxobutanoate <=> ammonioacetone + CO(2) | intracellular | 1.1.1.103 | - | -
MNXR62077_i | diphosphate(3-) + AMP + propanoyl-CoA <=> CoA + ATP + propionate | intracellular | 6.2.1.17 | MetaCyc_GI0P_3834_MONOMER | -
MNXR62071_i | ATP + messenger RNA <=> diphosphate(3-) + messenger RNA | intracellular | 2.7.7.19 | MetaCyc_GI0P_808_MONOMER | -
MNXR61664_i | messenger RNA <=> 2 a single-stranded RNA | intracellular | 3.1.26.-, 3.1.27.6 | MetaCyc_GI0P_1295_MONOMER | -
MNXR24326_i | 23S rRNA <=> 2 a single-stranded RNA | intracellular | 3.1.27.6 | MetaCyc_GI0P_1295_MONOMER | -
MNXR63952_i | rRNA <=> 2 a single-stranded RNA | intracellular | 3.1.27.6 | MetaCyc_GI0P_1295_MONOMER | -
MNXR24323_i | RNase G degradation substrate mRNA <=> 2 a single-stranded RNA | intracellular | 3.1.26.12 | MetaCyc_GI0P_371_MONOMER or MetaCyc_GI0P_2039_MONOMER or MetaCyc_GI0P_1719_MONOMER | -
MNXR24322_i | 5S rRNA + 2 a single-stranded RNA <=> 9S rRNA | intracellular | 3.1.26.12 | MetaCyc_GI0P_371_MONOMER or MetaCyc_GI0P_2039_MONOMER or MetaCyc_GI0P_1719_MONOMER | -
MNXR24321_i | RNase E mRNA processing substrate <=> RNase E processing product mRNA + a single-stranded RNA | intracellular | 3.1.26.12 | MetaCyc_GI0P_371_MONOMER or MetaCyc_GI0P_2039_MONOMER or MetaCyc_GI0P_1719_MONOMER | -
MNXR19661_i | RNase E degradation substrate mRNA <=> a single-stranded RNA | intracellular | 3.1.26.12 | MetaCyc_GI0P_371_MONOMER or MetaCyc_GI0P_2039_MONOMER or MetaCyc_GI0P_1719_MONOMER | -
MNXR24308_i | a tRNA precursor with a 5' extension <=> a single-stranded RNA + an uncharged tRNA | intracellular | 3.1.26.5 | MetaCyc_GI0P_371_MONOMER or MetaCyc_GI0P_2039_MONOMER or MetaCyc_GI0P_37_MONOMER | -
MNXR19665_i | a tRNA precursor with a 5' extension and a short 3' extension <=> a single-stranded RNA + a tRNA precursor with a short 3' extension | intracellular | 3.1.26.5 | MetaCyc_GI0P_371_MONOMER or MetaCyc_GI0P_2039_MONOMER or MetaCyc_GI0P_37_MONOMER | -
MNXR19663_i | RNase III mRNA processing substrate <=> RNase III processing product mRNA + 2 a single-stranded RNA | intracellular | 3.1.26.3 | MetaCyc_GI0P_371_MONOMER or MetaCyc_GI0P_2039_MONOMER or MetaCyc_GI0P_2540_MONOMER or MetaCyc_GI0P_3234_MONOMER | -
MNXR38002_i | a tRNA precursor with a short 3' extension <=> an uncharged tRNA + a nucleoside monophosphate | intracellular | 3.1.13.5 | MetaCyc_GI0P_2039_MONOMER | -
MNXR38000_i | ribonucleoside diphosphate + an uncharged tRNA <=> a tRNA precursor with a short 3' extension + phosphate | intracellular | 2.7.7.56 | MetaCyc_GI0P_3615_MONOMER or MetaCyc_GI0P_4249_MONOMER | -
MNXR61639_i | H2O + oligonucleotide <=> a nucleoside monophosphate | intracellular | 3.1.13.3 | MetaCyc_GI0P_3791_MONOMER | -
MNXR61637_i | H2O + single-stranded DNA <=> a single-stranded oligodeoxyribonucleotide + a nucleoside monophosphate | intracellular | 3.1.11.6 | MetaCyc_GI0P_1040_MONOMER or MetaCyc_GI0P_3177_MONOMER | -
MNXR38001_i | a tRNA precursor with a 5' extension and a short 3' extension <=> a tRNA precursor with a 5' extension + a nucleoside monophosphate | intracellular | 3.1.13.5 | MetaCyc_GI0P_2039_MONOMER | -
MNXR37944_i | a tRNA precursor with a 5' extension and a long 3' trailer <=> a tRNA precursor with a 5' extension + a nucleoside monophosphate | intracellular | 3.1.13.1 | MetaCyc_GI0P_2387_MONOMER or MetaCyc_GI0P_3772_MONOMER | -
MNXR37999_i | ribonucleoside diphosphate + a tRNA precursor with a 5' extension <=> a tRNA precursor with a 5' extension and a short 3' extension + phosphate | intracellular | 2.7.7.56 | MetaCyc_GI0P_3615_MONOMER or MetaCyc_GI0P_4249_MONOMER | -
MNXR37998_i | a tRNA precursor with a 5' extension and a long 3' trailer <=> a tRNA precursor with a 5' extension and a short 3' extension + a nucleoside monophosphate | intracellular | 3.1.13.1 | MetaCyc_GI0P_371_MONOMER or MetaCyc_GI0P_2039_MONOMER or MetaCyc_GI0P_2387_MONOMER or MetaCyc_GI0P_3772_MONOMER | -
MNXR24313_i | a polycistronic tRNA precursor <=> a tRNA precursor with a 5' extension and a short 3' extension + a polycistronic tRNA precursor | intracellular | 3.1.26.12 | MetaCyc_GI0P_371_MONOMER or MetaCyc_GI0P_2039_MONOMER or MetaCyc_GI0P_1719_MONOMER | -
MNXR24306_i | a polycistronic tRNA precursor <=> a polycistronic tRNA precursor + a tRNA precursor with a 5' extension and a long 3' trailer | intracellular | 3.1.26.12 | MetaCyc_GI0P_371_MONOMER or MetaCyc_GI0P_2039_MONOMER or MetaCyc_GI0P_1719_MONOMER | -
MNXR61655_i | H2O + a RNA-DNA hybrid <=> DNA + a nucleoside monophosphate | intracellular | 3.1.26.4 | MetaCyc_GI0P_841_MONOMER or MetaCyc_GI0P_845_MONOMER or MetaCyc_GI0P_878_MONOMER | -
MNXR38004_i | a nucleoside monophosphate <=> mutated tRNA | intracellular | 3.1.13.1 | MetaCyc_GI0P_2387_MONOMER or MetaCyc_GI0P_3772_MONOMER | -
MNXR36848_i | a nucleoside monophosphate <=> RNase II degradation substrate mRNA | intracellular | 3.1.13.1 | MetaCyc_GI0P_371_MONOMER or MetaCyc_GI0P_2039_MONOMER or MetaCyc_GI0P_2387_MONOMER or MetaCyc_GI0P_3772_MONOMER | -
MNXR36846_i | DNA <=> DNA + a nucleoside monophosphate | intracellular | 3.1.11.2 | MetaCyc_GI0P_1870_MONOMER | -
3',5'-Cyclic-nucleotide 5'-nucleotidohydrolase | H(+) + a nucleoside monophosphate <=> a nucleoside 3',5'-cyclic phosphate + H2O | intracellular | 3.1.4.17 | MetaCyc_GI0P_507_MONOMER or MetaCyc_GI0P_3600_MONOMER | -
MNXR36946_i | H2O + ribonucleoside triphosphate <=> H(+) + diphosphate(3-) + a nucleoside monophosphate | intracellular | 3.6.1.19 | MetaCyc_GI0P_767_MONOMER or MetaCyc_GI0P_3429_MONOMER | -
MNXR61634_i | H2O + DNA <=> DNA + a nucleoside monophosphate | intracellular | 3.1.11.1 | MetaCyc_GI0P_2778_MONOMER | -
5'-ribonucleotide phosphohydrolase | H2O + a nucleoside monophosphate <=> ribonucleoside + phosphate | intracellular | 3.1.3.31, 3.1.3.5 | MetaCyc_GI0P_1128_MONOMER or MetaCyc_GI0P_2986_MONOMER or MetaCyc_GI0P_3404_MONOMER | -
Deoxynucleoside triphosphate:DNA deoxynucleotidyltransferase | 2'-deoxyribonucleoside triphosphate + DNA <=> diphosphate(3-) + DNA | intracellular | 2.7.7.31, 2.7.7.49, 2.7.7.7 | MetaCyc_GI0P_40_MONOMER or MetaCyc_GI0P_532_MONOMER or MetaCyc_GI0P_620_MONOMER or MetaCyc_GI0P_725_MONOMER or MetaCyc_GI0P_846_MONOMER or MetaCyc_GI0P_879_MONOMER or MetaCyc_GI0P_887_MONOMER or MetaCyc_GI0P_1117_MONOMER or MetaCyc_GI0P_1314_MONOMER or MetaCyc_GI0P_1734_MONOMER or MetaCyc_GI0P_1822_MONOMER or MetaCyc_GI0P_1879_MONOMER or MetaCyc_GI0P_2286_MONOMER or MetaCyc_GI0P_2541_MONOMER or MetaCyc_GI0P_2585_MONOMER or MetaCyc_GI0P_4293_MONOMER | -
MNXR36914_i | DNA + 2,6-diamino-5-formamido-4-hydroxypyrimidine <=> a DNA containing ring-opened 7-methylguanine + H2O | intracellular | 3.2.2.23 | MetaCyc_GI0P_4241_MONOMER | -
MNXR61647_i | H2O + DNA <=> a 5'-phospho terminated DNA + a 3'-hydroxy terminated DNA | intracellular | 3.1.21.7 | MetaCyc_GI0P_627_MONOMER or MetaCyc_GI0P_1735_MONOMER or MetaCyc_GI0P_329_MONOMER | -
MNXR61738_i | DNA + an alkylated nucleobase <=> an alkylated DNA + H2O | intracellular | 3.2.2.21 | MetaCyc_GI0P_2834_MONOMER | -
MNXR63935_i | Dimethylallyl diphosphate + polynucleotide <=> diphosphate(3-) + a tRNA containing N6-dimethylallyladenosine | intracellular | 2.5.1.75 | MetaCyc_GI0P_3781_MONOMER | -
diphosphate phosphohydrolase | H(+) + 2 phosphate <=> diphosphate(3-) + H2O | intracellular | 3.6.1.1 | MetaCyc_GI0P_3725_MONOMER | -
MNXR61616_i | 2 H(+) + a citrate lyase apo-[acyl-carrier protein] + 2'-(5''-triphosphoribosyl)-3'-dephospho-CoA <=> diphosphate(3-) + a citrate lyase holo-[acyl-carrier protein] | intracellular | 2.7.7.61 | - | -
MNXR62927_i | 2 trans,trans,cis-Geranylgeranyl diphosphate <=> 2 diphosphate(3-) + 15-cis-phytoene | intracellular | 2.5.1.32 | MetaCyc_GI0P_3635_MONOMER | -
2,3-dihydroxybenzoate:L-serine ligase | 3 H(+) + 6 diphosphate(3-) + 6 AMP + enterobactin <=> 6 ATP + 3 2,3-dihydroxybenzoate + 3 L-serine | intracellular | 6.3.2.14 | MetaCyc_GI0P_1276_MONOMER | -
L-Cysteine:tRNA sulfurtransferase | 'activated' tRNA + L-cysteine zwitterion <=> tRNA containing a thionucleotide + L-serine | intracellular | 2.8.1.4 | MetaCyc_GI0P_1041_MONOMER or MetaCyc_GI0P_3206_MONOMER | -
MNXR24114_i | H(+) + an apo glycine-cleavage complex H protein + lipoate + ATP <=> diphosphate(3-) + AMP + a [glycine-cleavage complex H protein] N6-lipoyl-L-lysine | intracellular | 2.7.7.63 | MetaCyc_GI0P_634_MONOMER | -
MNXR62758_i | AMP + a [glycine-cleavage complex H protein] N6-lipoyl-L-lysine <=> an apo glycine-cleavage complex H protein + lipoyl-AMP(1-) | intracellular | 2.7.7.63 | MetaCyc_GI0P_634_MONOMER | -
MNXR63595_i | AMP + a [lipoyl-carrier protein] N6-lipoyl-L-lysine <=> lipoyl-AMP(1-) + lipoylprotein | intracellular | 2.7.7.63 | MetaCyc_GI0P_634_MONOMER | -
MNXR62751_i | H2O + a [lipoyl-carrier protein] N6-lipoyl-L-lysine <=> lipoate + lipoylprotein | intracellular | 3.5.1.- | - | -
MNXR62752_i | a [lipoyl-carrier protein] N6-lipoyl-L-lysine + glycine cleavage system lipoyl carrier <=> a [glycine-cleavage complex H protein] N6-lipoyl-L-lysine + lipoylprotein | intracellular | 2.3.1.200 | - | -
MNXR20434_i | ATP + a glutamine synthase <=> diphosphate(3-) + adenylyl-glutamine synthase | intracellular | 2.7.7.42 | MetaCyc_GI0P_323_MONOMER or MetaCyc_GI0P_3611_MONOMER | -
MNXR23630_i | diphosphate(3-) + a malonate decarboxylase holo-[acyl-carrier-protein] <=> a malonate decarboxylase apo-[acyl-carrier protein] + 2'-(5''-triphosphoribosyl)-3'-dephospho-CoA | intracellular | 2.7.7.66 | MetaCyc_GI0P_3591_MONOMER | -
MNXR14612_i | diphosphate(3-) + RNA <=> RNA + ribonucleoside triphosphate | intracellular | 2.7.7.48, 2.7.7.6 | MetaCyc_GI0P_314_MONOMER or MetaCyc_GI0P_315_MONOMER or MetaCyc_GI0P_403_MONOMER or MetaCyc_GI0P_547_MONOMER or MetaCyc_GI0P_3240_MONOMER or MetaCyc_GI0P_3825_MONOMER or MetaCyc_GI0P_3865_MONOMER or MetaCyc_GI0P_3923_MONOMER or MetaCyc_GI0P_4255_MONOMER or MetaCyc_GI0P_4273_MONOMER | -